FMN biosynthesis in Agrilus planipennis

Class: Cofactor biosynthesis. Proteins placed by automatic annotation (unreviewed entries).

Sub-pathway: FMN from riboflavin (ATP route)
Step 1 of 1: riboflavin kinase (EC 2.7.1.26). Genes: LOC108742898 (A0A1W4XMP8)
  riboflavin + ATP = FMN + ADP + H(+) [RHEA:14357]
